Organism: Herpetosiphon geysericola. Proteins placed by automatic annotation (unreviewed entries).

Sub-pathway: L-leucine from 3-methyl-2-oxobutanoate
Step 1 of 4: 2-isopropylmalate synthase (EC 2.3.3.13). Genes: leuA (SE18_02895, A0A0P6YGN9)
  3-methyl-2-oxobutanoate + acetyl-CoA + H2O = (2S)-2-isopropylmalate + CoA + H(+) [RHEA:21524]
Step 2 of 4: 3-isopropylmalate dehydratase (EC 4.2.1.33). Genes: leuC (SE18_23505, A0A0P6XPN8), leuD (SE18_23500, A0A0P6YH09), leuD (SE18_02860, A0A0P6YL81), leuC (SE18_02865, A0A0P6Z2F1)
  (2R,3S)-3-isopropylmalate = (2S)-2-isopropylmalate [RHEA:32287]
Step 3 of 4: 3-isopropylmalate dehydrogenase (EC 1.1.1.85). Genes: leuB (SE18_02855, A0A0P6Y1D7)
  (2R,3S)-3-isopropylmalate + NAD(+) = 4-methyl-2-oxopentanoate + CO2 + NADH [RHEA:32271]
Step 4 of 4: branched-chain-amino-acid transaminase (EC 2.6.1.42). Genes: ilvE (SE18_13895, A0A0P6Y0J8), ilvE (SE18_02875, A0A0P6YD67)
  L-valine + 2-oxoglutarate = 3-methyl-2-oxobutanoate + L-glutamate [RHEA:24813]
  L-leucine + 2-oxoglutarate = 4-methyl-2-oxopentanoate + L-glutamate [RHEA:18321]
  L-isoleucine + 2-oxoglutarate = (S)-3-methyl-2-oxopentanoate + L-glutamate [RHEA:24801]

Pathway: L-leucine biosynthesis (amino-acid biosynthesis) in Herpetosiphon geysericola.
